A KEGG organism pathway
Organism: Desulfovibrio subterraneus (Prokaryotes > Bacteria > Thermodesulfobacteriota > Desulfovibrio)
Projected from a reference pathway through KEGG orthologs, so not all of it need apply to this organism.

Genes:
* LN040_08730: anthranilate synthase component I family protein [K01657; EC 4.1.3.27]
* LN040_08725: aminodeoxychorismate/anthranilate synthase component II [K01658; EC 4.1.3.27]
* LN040_04345: ABC transporter substrate-binding protein [K01999]
* LN040_05815: branched-chain amino acid ABC transporter substrate-binding protein [K01999]
* LN040_05960: ABC transporter substrate-binding protein [K01999]
* LN040_14505: ABC transporter substrate-binding protein [K01999]
* LN040_14790: ABC transporter substrate-binding protein [K01999]
* LN040_15145: ABC transporter substrate-binding protein [K01999]
* LN040_15370: branched-chain amino acid ABC transporter substrate-binding protein [K01999]
* LN040_15635: ABC transporter substrate-binding protein [K01999]
* LN040_05820: branched-chain amino acid ABC transporter permease [K01997]
* LN040_06395: branched-chain amino acid ABC transporter permease [K01997]
* LN040_15365: branched-chain amino acid ABC transporter permease LivH [K01997]
* LN040_15630: branched-chain amino acid ABC transporter permease [K01997]
* LN040_05825: branched-chain amino acid ABC transporter permease [K01998]
* LN040_06390: branched-chain amino acid ABC transporter permease [K01998]
* LN040_15360: branched-chain amino acid ABC transporter permease [K01998]
* LN040_15625: branched-chain amino acid ABC transporter permease [K01998]
* LN040_05830: ABC transporter ATP-binding protein [K01995]
* LN040_06385: ABC transporter ATP-binding protein [K01995]
* LN040_15355: ABC transporter ATP-binding protein [K01995]
* LN040_15620: ABC transporter ATP-binding protein [K01995]
* LN040_05835: ABC transporter ATP-binding protein [K01996]
* LN040_06380: ABC transporter ATP-binding protein [K01996]
* LN040_15350: ABC transporter ATP-binding protein [K01996]
* LN040_15615: ABC transporter ATP-binding protein [K01996]
* LN040_02080: long-chain fatty acid--CoA ligase [K01897; EC 6.2.1.3]
* LN040_13845: AMP-binding protein [K01897; EC 6.2.1.3]
* ribD (LN040_17630): bifunctional diaminohydroxyphosphoribosylaminopyrimidine deaminase/5-amino-6-(5-phosphoribosylamino)uracil reductase RibD [K11752; EC 3.5.4.26, 1.1.1.193]
* LN040_08360: DMT family transporter [K09936]
* LN040_03440: peptide-binding protein [K02035]
* LN040_11705: ABC transporter substrate-binding protein [K02035]
* LN040_17235: ABC transporter substrate-binding protein [K02035]
* LN040_05555: ABC transporter permease [K02033]
* LN040_11710: ABC transporter permease [K02033]
* LN040_17240: ABC transporter permease [K02033]
* LN040_05560: ABC transporter permease [K02034]
* LN040_11715: ABC transporter permease [K02034]
* LN040_17245: ABC transporter permease [K02034]
* LN040_06405: ABC transporter ATP-binding protein [K02031]
* LN040_11720: ABC transporter ATP-binding protein [K02031]
* LN040_17250: ABC transporter ATP-binding protein [K02031]
* LN040_11725: dipeptide ABC transporter ATP-binding protein [K02032]
* LN040_13340: ATP-binding cassette domain-containing protein [K02032]
* LN040_17255: ABC transporter ATP-binding protein [K02032]
* yidC (LN040_01020): membrane protein insertase YidC [K03217]
* secE (LN040_14895): preprotein translocase subunit SecE [K03073]
* secG (LN040_02675): preprotein translocase subunit SecG [K03075]
* secY (LN040_04505): preprotein translocase subunit SecY [K03076]
* yajC (LN040_02205): preprotein translocase subunit YajC [K03210]
* secA (LN040_15435): preprotein translocase subunit SecA [K03070; EC 7.4.2.8]
* ftsY (LN040_13870): signal recognition particle-docking protein FtsY [K03110]
* ffh (LN040_15515): signal recognition particle protein [K03106; EC 3.6.5.4]

The pathway described above: Quorum sensing - Desulfovibrio subterraneus
KEGG pathway dsb02024
Class: Cellular Processes > Cellular community - prokaryotes

Quorum sensing (QS) is a regulatory system that allows bacteria to share information about cell density and adjust gene expression accordingly. All QS bacteria produce and release chemical signal molecules called autoinducers (AIs) that increase in concentration as a function of cell density. The most commonly studied AIs belong to one of the following three categories: acylated homoserine lactones, also referred to as AI-1, used by Gram-negative bacteria; peptide signals, used by Gram-positive bacteria; and AI-2, used by both Gram-negative and Gram-positive bacteria. QS can be divided into at least 4 steps: production of AIs by the bacterial cell; release of AIs, either actively or passively, into the surrounding environment; recognition of AIs by specific receptors; and leading to changes in gene regulation once they exceed a threshold concentration. The processes controlled by QS include virulence, competence, conjugation, antibiotic production, motility, sporulation, and biofilm formation.
